NAD(+) biosynthesis in Streptococcus pseudoporcinus LQ 940-04

Class: Cofactor biosynthesis. Proteins placed by automatic annotation (unreviewed entries).

Sub-pathway: nicotinate D-ribonucleotide from nicotinate
Step 1 of 1: nicotinate phosphoribosyltransferase (EC 6.3.4.21). Genes: pncB (STRPS_1384, G5K7Z3)
  5-phospho-alpha-D-ribose 1-diphosphate + nicotinate + ATP + H2O = nicotinate beta-D-ribonucleotide + ADP + phosphate + diphosphate [RHEA:36163]

Sub-pathway: deamido-NAD(+) from nicotinate D-ribonucleotide
Step 1 of 1: nicotinate-nucleotide adenylyltransferase (EC 2.7.7.18). Genes: nadD (STRPS_1424, G5K826)
  nicotinate beta-D-ribonucleotide + ATP + H(+) = deamido-NAD(+) + diphosphate [RHEA:22860]

Sub-pathway: NAD(+) from deamido-NAD(+) (ammonia route)
Step 1 of 1: NAD(+) synthase (EC 6.3.1.5). Genes: nadE (STRPS_1385, G5K7Z4)
  deamido-NAD(+) + NH4(+) + ATP = AMP + diphosphate + NAD(+) + H(+) [RHEA:21188]
